Glycogen biosynthesis in Xaviernesmea oryzae

Class: Glycan biosynthesis. Proteins placed by automatic annotation (unreviewed entries).

Member: glucose-1-phosphate adenylyltransferase (EC 2.7.7.27). Genes: glgC (BJF93_02875, A0A1Q9AZ96)
  alpha-D-glucose 1-phosphate + ATP + H(+) = ADP-alpha-D-glucose + diphosphate [RHEA:12120]
Member: starch synthase (EC 2.4.1.21). Genes: glgA (BJF93_04645, A0A1Q9AUS2), glgA (BJF93_02870, A0A1Q9AZA2)
  [(1->4)-alpha-D-glucosyl](n) + ADP-alpha-D-glucose = [(1->4)-alpha-D-glucosyl](n+1) + ADP + H(+) [RHEA:18189]
Other members. Genes: glgB (BJF93_02880, A0A1Q9AZ99), glgB (BJF93_22730, A0A1Q9B3A4)
